MapMan bin: Protein homeostasis > protein quality control > ER Quality Control (ERQC) machinery > BiP chaperone system > co-chaperone (ERdj7)
Species: Ceratophyllum demersum
Database: MapMan bin assignment (PLAZA 5.0)
Identifier: 19.1.1.2.4
Parent bin: Protein homeostasis > protein quality control > ER Quality Control (ERQC) machinery > BiP chaperone system

Genes assigned to this bin (1):
- CDE06G0720
